A KEGG organism pathway
Organism: Clostridium pasteurianum DSM 525 = ATCC 6013 (Prokaryotes > Bacteria > Clostridia > Clostridium)
Derived from the reference map by orthology, which does not show that the pathway is active here.

## Reaction sequence 1
(1) IMP => Xanthosine 5'-phosphate. IMP + NAD+ + H2O <=> Xanthosine 5'-phosphate + NADH + H+ (R01130, EC 1.1.1.205). Catalysed by IMP dehydrogenase: guaB1 (CPAST_c03190), guaB2 (CPAST_c28510).
(2) Xanthosine 5'-phosphate => GMP. ATP + Xanthosine 5'-phosphate + Ammonia <=> AMP + Diphosphate + GMP (R01230, EC 6.3.5.2). Catalysed by GMP synthase (glutamine-hydrolysing): guaA (CPAST_c28500). Alternatively: ATP + Xanthosine 5'-phosphate + L-Glutamine + H2O <=> AMP + Diphosphate + GMP + L-Glutamate (R01231, EC 6.3.5.2). Catalysed by GMP synthase (glutamine-hydrolysing): guaA.
(3) GMP <=> GDP. ATP + GMP <=> ADP + GDP (R00332, EC 2.7.4.8). Catalysed by guanylate kinase: gmk (CPAST_c21090), CPAST_c26040.
(4) GDP <=> GTP. ATP + GDP <=> ADP + GTP (R00330, EC 2.7.4.6). Catalysed by nucleoside-diphosphate kinase: ndkA1 (CPAST_c15110).

## Reaction sequence 2
(1) IMP => N6-(1,2-Dicarboxyethyl)-AMP. GTP + IMP + L-Aspartate <=> GDP + Orthophosphate + N6-(1,2-Dicarboxyethyl)-AMP (R01135, EC 6.3.4.4). Catalysed by adenylosuccinate synthase: purA (CPAST_c39830).
(2) N6-(1,2-Dicarboxyethyl)-AMP => AMP. N6-(1,2-Dicarboxyethyl)-AMP <=> Fumarate + AMP (R01083, EC 4.3.2.2). Catalysed by adenylosuccinate lyase: purB (CPAST_c20170).
(3) AMP <=> ADP. ATP + AMP <=> 2 ADP (R00127, EC 2.7.4.3). Catalysed by adenylate kinase: adk (CPAST_c36540).
(4) ADP <=> ATP. ATP + NDP <=> ADP + Nucleoside triphosphate (R00331, EC 2.7.4.6). Catalysed by nucleoside-diphosphate kinase: ndkA1.

## Reaction sequence 3 (genes listed for only part of it)
(1) 5-Phospho-alpha-D-ribose 1-diphosphate + L-Glutamine => 5-Phosphoribosylamine. 5-Phosphoribosylamine + Diphosphate + L-Glutamate <=> L-Glutamine + 5-Phospho-alpha-D-ribose 1-diphosphate + H2O (R01072, EC 2.4.2.14). Catalysed by amidophosphoribosyltransferase: purF (CPAST_c24760).
(2) 5-Phosphoribosylamine => 5'-Phosphoribosylglycinamide. ATP + 5-Phosphoribosylamine + Glycine <=> ADP + Orthophosphate + 5'-Phosphoribosylglycinamide (R04144, EC 6.3.4.13). Catalysed by phosphoribosylamine---glycine ligase: purD (CPAST_c24720).
(3) 5'-Phosphoribosylglycinamide => 5'-Phosphoribosyl-N-formylglycinamide. 10-Formyltetrahydrofolate + 5'-Phosphoribosylglycinamide <=> Tetrahydrofolate + 5'-Phosphoribosyl-N-formylglycinamide (R04325, EC 2.1.2.2). Catalysed by phosphoribosylglycinamide formyltransferase 1: purN (CPAST_c24740).
(4) 5'-Phosphoribosyl-N-formylglycinamide => 2-(Formamido)-N1-(5'-phosphoribosyl)acetamidine. ATP + 5'-Phosphoribosyl-N-formylglycinamide + L-Glutamine + H2O <=> ADP + Orthophosphate + 2-(Formamido)-N1-(5'-phosphoribosyl)acetamidine + L-Glutamate (R04463, EC 6.3.5.3). Catalysed by phosphoribosylformylglycinamidine synthase: purL (CPAST_c24790).
(5) 2-(Formamido)-N1-(5'-phosphoribosyl)acetamidine => Aminoimidazole ribotide. ATP + 2-(Formamido)-N1-(5'-phosphoribosyl)acetamidine <=> ADP + Orthophosphate + Aminoimidazole ribotide (R04208, EC 6.3.3.1). Catalysed by phosphoribosylformylglycinamidine cyclo-ligase: purM (CPAST_c24750).
(6) Aminoimidazole ribotide => 5-Carboxyamino-1-(5-phospho-D-ribosyl)imidazole. Reaction R07404. No gene is listed for this step.
(7) 5-Carboxyamino-1-(5-phospho-D-ribosyl)imidazole <=> 1-(5-Phospho-D-ribosyl)-5-amino-4-imidazolecarboxylate (R07405, EC 5.4.99.18). Catalysed by 5-(carboxyamino)imidazole ribonucleotide mutase: purE (CPAST_c24780).
(8) 1-(5-Phospho-D-ribosyl)-5-amino-4-imidazolecarboxylate <=> 1-(5'-Phosphoribosyl)-5-amino-4-(N-succinocarboxamide)-imidazole. ATP + 1-(5-Phospho-D-ribosyl)-5-amino-4-imidazolecarboxylate + L-Aspartate <=> ADP + Orthophosphate + 1-(5'-Phosphoribosyl)-5-amino-4-(N-succinocarboxamide)-imidazole (R04591, EC 6.3.2.6). Catalysed by phosphoribosylaminoimidazole-succinocarboxamide synthase: purC (CPAST_c24770).
(9) 1-(5'-Phosphoribosyl)-5-amino-4-(N-succinocarboxamide)-imidazole <=> 1-(5'-Phosphoribosyl)-5-amino-4-imidazolecarboxamide. 1-(5'-Phosphoribosyl)-5-amino-4-(N-succinocarboxamide)-imidazole <=> Fumarate + 1-(5'-Phosphoribosyl)-5-amino-4-imidazolecarboxamide (R04559, EC 4.3.2.2). Catalysed by adenylosuccinate lyase: purB.
(10) 1-(5'-Phosphoribosyl)-5-amino-4-imidazolecarboxamide => 1-(5'-Phosphoribosyl)-5-formamido-4-imidazolecarboxamide. 10-Formyltetrahydrofolate + 1-(5'-Phosphoribosyl)-5-amino-4-imidazolecarboxamide <=> Tetrahydrofolate + 1-(5'-Phosphoribosyl)-5-formamido-4-imidazolecarboxamide (R04560, EC 2.1.2.3). Catalysed by phosphoribosylaminoimidazolecarboxamide formyltransferase / IMP cyclohydrolase: purH1 (CPAST_c03710), purH2 (CPAST_c24730).
(11) 1-(5'-Phosphoribosyl)-5-formamido-4-imidazolecarboxamide <=> IMP. IMP + H2O <=> 1-(5'-Phosphoribosyl)-5-formamido-4-imidazolecarboxamide (R01127, EC 3.5.4.10). Catalysed by phosphoribosylaminoimidazolecarboxamide formyltransferase / IMP cyclohydrolase: purH1, purH2.

## Reaction sequence 4
(1) ADP => dADP. dADP + Thioredoxin disulfide + H2O <=> Thioredoxin + ADP (R02017, EC 1.17.4.1). Catalysed by ribonucleoside-diphosphate reductase alpha chain: nrdJ (CPAST_c16060).
(2) dADP <=> dATP. ATP + dADP <=> ADP + dATP (R01137, EC 2.7.4.6). Catalysed by nucleoside-diphosphate kinase: ndkA1.
(3) New starting compound: GDP => dGDP. dGDP + Thioredoxin disulfide + H2O <=> GDP + Thioredoxin (R02019, EC 1.17.4.1). Catalysed by ribonucleoside-diphosphate reductase alpha chain: nrdJ.
(4) dGDP <=> dGTP. ATP + dGDP <=> ADP + dGTP (R01857, EC 2.7.4.6). Catalysed by nucleoside-diphosphate kinase: ndkA1.
(5) New starting compound: CDP => dCDP. dCDP + Thioredoxin disulfide + H2O <=> Thioredoxin + CDP (R02024, EC 1.17.4.1). Catalysed by ribonucleoside-diphosphate reductase alpha chain: nrdJ.
(6) dCDP => dCTP. ATP + dCDP <=> ADP + dCTP (R02326, EC 2.7.4.6). Catalysed by nucleoside-diphosphate kinase: ndkA1.
(7) New starting compound: UDP => dUDP. dUDP + Thioredoxin disulfide + H2O <=> Thioredoxin + UDP (R02018, EC 1.17.4.1). Catalysed by ribonucleoside-diphosphate reductase alpha chain: nrdJ.
(8) dUDP => dUTP. ATP + dUDP <=> ADP + dUTP (R02331, EC 2.7.4.6). Catalysed by nucleoside-diphosphate kinase: ndkA1.

## Reaction sequence 5 (genes listed for only part of it)
(1) AMP => IMP. Reaction R00181. No gene is listed for this step.
(2) IMP => Inosine. IMP + H2O <=> Inosine + Orthophosphate (R01126, EC 3.1.3.5). Catalysed by 5'/3'-nucleotidase: surE (CPAST_c32570).
(3) From the substrate of step 1: AMP => Adenosine. AMP + H2O <=> Adenosine + Orthophosphate (R00183, EC 3.1.3.5). Catalysed by 5'/3'-nucleotidase: surE.
(4) Adenosine => Inosine. Adenosine + H2O <=> Inosine + Ammonia (R01560, EC 3.5.4.4). Catalysed by purine-nucleoside/S-methyl-5'-thioadenosine phosphorylase / adenosine deaminase: CPAST_c21280.
(5) Inosine <=> Hypoxanthine. Inosine + Orthophosphate <=> Hypoxanthine + alpha-D-Ribose 1-phosphate (R01863, EC 2.4.2.1). Catalysed by purine-nucleoside phosphorylase: punA1 (CPAST_c19280), punA2 (CPAST_c19290); purine-nucleoside/S-methyl-5'-thioadenosine phosphorylase / adenosine deaminase: CPAST_c21280; purine/pyrimidine-nucleoside phosphorylase: CPAST_c29640.
(6) Hypoxanthine => Xanthine. Reaction R01768 or R01769. No gene is listed for this step.
(7) Xanthine => Urate. Reaction R02103 or R02107. No gene is listed for this step.

## Reaction sequence 6 (genes listed for only part of it)
(1) GMP => Guanosine. GMP + H2O <=> Guanosine + Orthophosphate (R01227, EC 3.1.3.5). Catalysed by 5'/3'-nucleotidase: surE.
(2) Guanosine <=> Guanine. Guanosine + Orthophosphate <=> Guanine + alpha-D-Ribose 1-phosphate (R02147, EC 2.4.2.1). Catalysed by purine-nucleoside phosphorylase: punA1, punA2; purine-nucleoside/S-methyl-5'-thioadenosine phosphorylase / adenosine deaminase: CPAST_c21280; purine/pyrimidine-nucleoside phosphorylase: CPAST_c29640.
(3) Guanine => Xanthine. Guanine + H2O <=> Xanthine + Ammonia (R01676, EC 3.5.4.3). Catalysed by guanine deaminase: guaD (CPAST_c11110).
(4) Xanthine => Urate. Reaction R02103 or R02107. No gene is listed for this step.

## Further reactions
  D-Ribose 5-phosphate => 5-Phospho-alpha-D-ribose 1-diphosphate. ATP + D-Ribose 5-phosphate <=> AMP + 5-Phospho-alpha-D-ribose 1-diphosphate (R01049, EC 2.7.6.1). Catalysed by ribose-phosphate pyrophosphokinase: prs1 (CPAST_c11710), prs2 (CPAST_c37510).
  1-(5'-Phosphoribosyl)-5-amino-4-imidazolecarboxamide <=> 5-Amino-4-imidazolecarboxyamide. 1-(5'-Phosphoribosyl)-5-amino-4-imidazolecarboxamide + Diphosphate <=> 5-Amino-4-imidazolecarboxyamide + 5-Phospho-alpha-D-ribose 1-diphosphate (R04378, EC 2.4.2.7). Catalysed by adenine phosphoribosyltransferase: apt (CPAST_c22210).
  Adenine => Hypoxanthine. Adenine + H2O <=> Hypoxanthine + Ammonia (R01244, EC 3.5.4.2). Catalysed by adenine deaminase: ade (CPAST_c33130).
  Hypoxanthine => IMP. IMP + Diphosphate <=> Hypoxanthine + 5-Phospho-alpha-D-ribose 1-diphosphate (R01132, EC 2.4.2.8). Catalysed by hypoxanthine phosphoribosyltransferase: hpt (CPAST_c37270).
  Adenine <=> Deoxyadenosine. Deoxyadenosine + Orthophosphate <=> Adenine + 2-Deoxy-D-ribose 1-phosphate (R02557, EC 2.4.2.1). Catalysed by purine-nucleoside phosphorylase: punA1, punA2.
  dAMP <=> dADP. ATP + dAMP <=> ADP + dADP (R01547, EC 2.7.4.3). Catalysed by adenylate kinase: adk.
  dAMP <=> Deoxyadenosine. dAMP + H2O <=> Deoxyadenosine + Orthophosphate (R02088, EC 3.1.3.5). Catalysed by 5'/3'-nucleotidase: surE.
  Deoxyinosine <=> Hypoxanthine. Deoxyinosine + Orthophosphate <=> Hypoxanthine + 2-Deoxy-D-ribose 1-phosphate (R02748, EC 2.4.2.1). Catalysed by purine-nucleoside phosphorylase: punA1, punA2.
  AMP <=> Adenine. AMP + Diphosphate <=> Adenine + 5-Phospho-alpha-D-ribose 1-diphosphate (R00190, EC 2.4.2.7). Catalysed by adenine phosphoribosyltransferase: apt.
  Adenosine <=> Adenine. Adenosine + Orthophosphate <=> Adenine + alpha-D-Ribose 1-phosphate (R01561, EC 2.4.2.1). Catalysed by purine-nucleoside phosphorylase: punA1, punA2; purine-nucleoside/S-methyl-5'-thioadenosine phosphorylase / adenosine deaminase: CPAST_c21280; purine/pyrimidine-nucleoside phosphorylase: CPAST_c29640.
  Xanthine => Xanthosine 5'-phosphate. Xanthosine 5'-phosphate + Diphosphate <=> Xanthine + 5-Phospho-alpha-D-ribose 1-diphosphate (R02142, EC 2.4.2.22, 2.4.2.8). Catalysed by hypoxanthine phosphoribosyltransferase: hpt; xanthine phosphoribosyltransferase: xpt (CPAST_c26930).
  Xanthosine 5'-phosphate => Xanthosine. Xanthosine 5'-phosphate + H2O <=> Xanthosine + Orthophosphate (R02719, EC 3.1.3.5). Catalysed by 5'/3'-nucleotidase: surE.
  Xanthosine <=> Xanthine. Xanthosine + Orthophosphate <=> Xanthine + alpha-D-Ribose 1-phosphate (R02297, EC 2.4.2.1). Catalysed by purine-nucleoside phosphorylase: punA1, punA2; purine/pyrimidine-nucleoside phosphorylase: CPAST_c29640.
  P1,P4-Bis(5'-adenosyl)tetraphosphate => ADP. P1,P4-Bis(5'-adenosyl)tetraphosphate + H2O <=> 2 ADP (R00125, EC 3.6.1.41). Catalysed by bis(5'-nucleosyl)-tetraphosphatase (symmetrical): CPAST_c23310.
  ATP => 3',5'-Cyclic AMP. ATP <=> 3',5'-Cyclic AMP + Diphosphate (R00089, EC 4.6.1.1). Catalysed by adenylate cyclase, class 2: cyaB (CPAST_c13030).
  ATP => dATP. ATP + Formate <=> dATP + CO2 + H2O (R11634, EC 1.1.98.6). Catalysed by ribonucleoside-triphosphate reductase (formate): nrdD (CPAST_c01890).
  Guanine => GMP. GMP + Diphosphate <=> Guanine + 5-Phospho-alpha-D-ribose 1-diphosphate (R01229, EC 2.4.2.22, 2.4.2.8). Catalysed by hypoxanthine phosphoribosyltransferase: hpt; xanthine phosphoribosyltransferase: xpt.
  dGTP => dGMP. dGTP + H2O <=> dGMP + Diphosphate (R01855, EC 3.6.1.-). Catalysed by XTP/dITP diphosphohydrolase: CPAST_c13460.
  dGMP <=> Deoxyguanosine. dGMP + H2O <=> Deoxyguanosine + Orthophosphate (R01968, EC 3.1.3.5). Catalysed by 5'/3'-nucleotidase: surE.
  dGMP <=> dGDP. ATP + dGMP <=> ADP + dGDP (R02090, EC 2.7.4.8). Catalysed by guanylate kinase: gmk, CPAST_c26040.
  N6-Succino-2-amino-2'-deoxyadenylate => dZMP. N6-Succino-2-amino-2'-deoxyadenylate <=> dZMP + Fumarate (R12851, EC 4.3.2.2). Catalysed by adenylosuccinate lyase: purB.
  dZMP => dZDP. dZMP + ATP <=> dZDP + ADP (R12852, EC 2.7.4.8). Catalysed by guanylate kinase: gmk, CPAST_c26040.
  dZDP => dZTP. dZDP + ATP <=> dZTP + ADP (R12853, EC 2.7.4.6). Catalysed by nucleoside-diphosphate kinase: ndkA1.
  Deoxyguanosine <=> Guanine. Deoxyguanosine + Orthophosphate <=> Guanine + 2-Deoxy-D-ribose 1-phosphate (R01969, EC 2.4.2.1). Catalysed by purine-nucleoside phosphorylase: punA1, punA2.
  dGTP => Deoxyguanosine. dGTP + H2O <=> Deoxyguanosine + Triphosphate (R01856, EC 3.1.5.1). Catalysed by dGTPase: CPAST_c22910.
  GTP => Guanosine 3'-diphosphate 5'-triphosphate. ATP + GTP <=> AMP + Guanosine 3'-diphosphate 5'-triphosphate (R00429, EC 2.7.6.5). Catalysed by GTP diphosphokinase / guanosine-3',5'-bis(diphosphate) 3'-diphosphatase: relA (CPAST_c22200); GTP pyrophosphokinase: CPAST_c12830, CPAST_c30380.
  Guanosine 3'-diphosphate 5'-triphosphate <=> Guanosine 3',5'-bis(diphosphate). Guanosine 3'-diphosphate 5'-triphosphate + H2O <=> Guanosine 3',5'-bis(diphosphate) + Orthophosphate (R03409, EC 3.6.1.11, 3.6.1.40). Catalysed by exopolyphosphatase / guanosine-5'-triphosphate,3'-diphosphate pyrophosphatase: ppx (CPAST_c15760), CPAST_c15770.
  Guanosine 3',5'-bis(diphosphate) <=> GDP. Guanosine 3',5'-bis(diphosphate) + H2O <=> GDP + Diphosphate (R00336, EC 3.1.7.2). Catalysed by GTP diphosphokinase / guanosine-3',5'-bis(diphosphate) 3'-diphosphatase: relA.
  GTP => 3',5'-Cyclic GMP. GTP <=> 3',5'-Cyclic GMP + Diphosphate (R00434, EC 4.6.1.1). Catalysed by adenylate cyclase, class 2: cyaB.
  GTP => dGTP. GTP + Formate <=> dGTP + CO2 + H2O (R11633, EC 1.1.98.6). Catalysed by ribonucleoside-triphosphate reductase (formate): nrdD.
  IDP <=> ITP. ATP + IDP <=> ADP + ITP (R00722, EC 2.7.4.6). Catalysed by nucleoside-diphosphate kinase: ndkA1.
  ITP => IMP. ITP + H2O <=> IMP + Diphosphate (R00720, EC 3.6.1.66). Catalysed by XTP/dITP diphosphohydrolase: CPAST_c13460.
  ADP-ribose => D-Ribose 5-phosphate. ADP-ribose + H2O <=> AMP + D-Ribose 5-phosphate (R01054, EC 3.6.1.13, 3.6.1.-). Catalysed by ADP-ribose diphosphatase: CPAST_c10130, nudF (CPAST_c19230).
  alpha-D-Ribose 1-phosphate <=> D-Ribose 5-phosphate (R01057, EC 5.4.2.2, 5.4.2.7). Catalysed by phosphoglucomutase: pgcA1 (CPAST_c16930); phosphopentomutase: deoB (CPAST_c19270).
  XTP => Xanthosine 5'-phosphate. XTP + H2O <=> Xanthosine 5'-phosphate + Diphosphate (R02720, EC 3.6.1.66). Catalysed by XTP/dITP diphosphohydrolase: CPAST_c13460.
  dIDP <=> dITP. ATP + dIDP <=> ADP + dITP (R03530, EC 2.7.4.6). Catalysed by nucleoside-diphosphate kinase: ndkA1.
  dITP => 2'-Deoxyinosine 5'-phosphate. dITP + H2O <=> 2'-Deoxyinosine 5'-phosphate + Diphosphate (R03531, EC 3.6.1.66). Catalysed by XTP/dITP diphosphohydrolase: CPAST_c13460.
  2',3'-Cyclic AMP => 3'-AMP. 2',3'-Cyclic AMP + H2O <=> 3'-AMP (R03537, EC 3.1.4.16). Catalysed by 2',3'-cyclic-nucleotide 2'-phosphodiesterase / 3'-nucleotidase: CPAST_c39360.
  3'-AMP => Adenosine. 3'-AMP + H2O <=> Adenosine + Orthophosphate (R01562, EC 3.1.3.6). Catalysed by 2',3'-cyclic-nucleotide 2'-phosphodiesterase / 3'-nucleotidase: CPAST_c39360; 5'/3'-nucleotidase: surE.
  2',3'-Cyclic GMP => Guanosine 3'-phosphate. 2',3'-Cyclic GMP + H2O <=> Guanosine 3'-phosphate (R05135, EC 3.1.4.16). Catalysed by 2',3'-cyclic-nucleotide 2'-phosphodiesterase / 3'-nucleotidase: CPAST_c39360.
  Guanosine 3'-phosphate => Guanosine. Guanosine 3'-phosphate + H2O <=> Guanosine + Orthophosphate (R02148, EC 3.1.3.6). Catalysed by 2',3'-cyclic-nucleotide 2'-phosphodiesterase / 3'-nucleotidase: CPAST_c39360; 5'/3'-nucleotidase: surE.
  Sulfate => Adenylyl sulfate. ATP + Sulfate <=> Diphosphate + Adenylyl sulfate (R00529, EC 2.7.7.4). Catalysed by bifunctional enzyme CysN/CysC: cysNC (CPAST_c35200); sulfate adenylyltransferase subunit 2: cysD (CPAST_c35210).
  Adenylyl sulfate => 3'-Phosphoadenylyl sulfate. ATP + Adenylyl sulfate <=> ADP + 3'-Phosphoadenylyl sulfate (R00509, EC 2.7.1.25). Catalysed by adenylylsulfate kinase: cysC (CPAST_c35270); bifunctional enzyme CysN/CysC: cysNC.

This pathway is Purine metabolism - Clostridium pasteurianum DSM 525 = ATCC 6013.
KEGG pathway cpae00230
Class: Metabolism > Nucleotide metabolism

## Modules complete in this genome
  Adenine ribonucleotide biosynthesis, IMP => ADP,ATP (M00049)
  Guanine ribonucleotide biosynthesis, IMP => GDP,GTP (M00050)
  PRPP biosynthesis, ribose-5P => PRPP (M00005)
